Organism: Streptomyces mimosae. Proteins placed by automatic annotation (unreviewed entries).

Other members. Genes: FH607_027030 (A0A5N5ZWX4), hpnD (FH607_011790, A0A5N6AFB8)

Pathway: phytoene biosynthesis (carotenoid biosynthesis) in Streptomyces mimosae.
